Multi-process regulation > calcium-dependent signalling
Oropetium thomaeum, MapMan bin assignment (PLAZA 5.0)

Identifier: 27.7
Parent bin: Multi-process regulation
Child terms with annotated genes: Multi-process regulation > calcium-dependent signalling > calcium sensor (CaM) (4); Multi-process regulation > calcium-dependent signalling > calcium sensor (CML) (56); Multi-process regulation > calcium-dependent signalling > SnRK2-interacting calcium sensor activities (5); Multi-process regulation > calcium-dependent signalling > calcium sensor and kinase (CPK) (26); Multi-process regulation > calcium-dependent signalling > calcium sensor and kinase (CCaMK) (1); Multi-process regulation > calcium-dependent signalling > CBL-CIPK calcium sensor and kinase complex (32)

Multi-process regulation > calcium-dependent signalling > calcium sensor (CaM) (4):
Ot_Chr3_g09655, Ot_Chr4_g01155, Ot_Chr5_gn36112, Ot_Un140_g03391

Multi-process regulation > calcium-dependent signalling > calcium sensor (CML) (56):
Ot_Chr3_gn34318, Ot_Chr1_g21035, Ot_Chr5_g15334, Ot_Chr7_gn38040, Ot_Chr1_g18499, Ot_Chr5_g15525, Ot_Chr3_g07053, Ot_Chr7_g10187, Ot_Chr4_g01227, Ot_Chr5_g03784, Ot_Chr3_g12628, Ot_Chr3_gn34351, Ot_Chr10_g18188, Ot_Chr2_g10679, Ot_Chr1_g26399, Ot_Chr2_g10990, Ot_Chr2_g11024, Ot_Chr5_gn36112, Ot_Un62_gn41069, Ot_Chr5_g03262, Ot_Chr5_gn36120, Ot_Un140_g03391, Ot_Chr2_g17384, Ot_Chr9_g14484, Ot_Chr10_g28159,
Ot_Chr4_gn35445, Ot_Chr9_g14466, Ot_Chr1_g20143, Ot_Chr6_g11975, Ot_Chr4_g07700, Ot_Chr4_g01155, Ot_Chr3_g09977, Ot_Chr2_g05676, Ot_Chr5_g05248, Ot_Chr4_g08162, Ot_Chr3_g18645, Ot_Chr3_g19516, Ot_Chr7_g10556, Ot_Chr2_g10687, Ot_Chr3_g09940, Ot_Chr2_g06051, Ot_Chr3_g09655, Ot_Chr7_g10152, Ot_Chr5_gn36207, Ot_Chr4_g26751, Ot_Chr3_g09943, Ot_Chr2_gn32752, Ot_Chr2_g10842, Ot_Chr7_g13457, Ot_Chr4_g07812,
Ot_Chr2_gn32758, Ot_Chr4_g07809, Ot_Chr3_gn34311, Ot_Chr2_g17469, Ot_Chr1_g04110, Ot_Chr10_g17048

Multi-process regulation > calcium-dependent signalling > SnRK2-interacting calcium sensor activities (5):
Ot_Chr2_g05537, Ot_Chr4_g26503, Ot_Chr1_g24686, Ot_Chr9_g20273, Ot_Chr4_g00704

Multi-process regulation > calcium-dependent signalling > calcium sensor and kinase (CPK) (26):
Ot_Chr10_g28159 Ot_Chr1_g14239 Ot_Chr1_g21107 Ot_Chr1_g26399 Ot_Chr2_g10679 Ot_Chr2_g10842 Ot_Chr2_g11024 Ot_Chr3_g19516 Ot_Chr3_gn34311 Ot_Chr3_gn34351 Ot_Chr4_g07809 Ot_Chr4_g07812 Ot_Chr4_g08162 Ot_Chr4_g26751 Ot_Chr4_g26769 Ot_Chr5_gn36082 Ot_Chr5_gn36120 Ot_Chr5_gn36207 Ot_Chr6_g01370 Ot_Chr6_g01493 Ot_Chr7_g13457 Ot_Chr7_gn37807 Ot_Chr7_gn38040 Ot_Chr7_gn38252 Ot_Chr9_g14622
Ot_Un62_gn41069

Multi-process regulation > calcium-dependent signalling > calcium sensor and kinase (CCaMK) (1):
Ot_Chr5_g03381

Multi-process regulation > calcium-dependent signalling > CBL-CIPK calcium sensor and kinase complex (32):
Ot_Chr10_g18186, Ot_Chr10_gn30349, Ot_Chr1_g09210, Ot_Chr1_g11195, Ot_Chr1_g14399, Ot_Chr1_g20069, Ot_Chr2_g06085, Ot_Chr2_g10890, Ot_Chr2_g17492, Ot_Chr2_g24758, Ot_Chr2_gn32762, Ot_Chr3_g12582, Ot_Chr3_g17932, Ot_Chr3_g18726, Ot_Chr3_g19583, Ot_Chr3_g22943, Ot_Chr3_g25041, Ot_Chr3_g27654, Ot_Chr3_gn34181, Ot_Chr4_g01156, Ot_Chr4_g22591, Ot_Chr4_gn35012, Ot_Chr5_g03322, Ot_Chr5_gn35920, Ot_Chr5_gn36014,
Ot_Chr5_gn36157, Ot_Chr7_g10212, Ot_Chr7_g10214, Ot_Chr7_g10422, Ot_Chr7_g27045, Ot_Chr7_gn37960, Ot_Chr9_g02213
